Gut microbiome atlas model msp_0790: Lysine biosynthesis
Organism: unclassified Clostridiales 4 (metagenomic species pangenome msp_0790)
10 reactions.
The model file names no subsystems; reactions are grouped by the subsystem or pathway that their identifiers have in BiGG, VMH, KEGG or MetaCyc, so a group may be only a fragment of its pathway.

reaction | equation | compartment | EC | gene rule | PMID
L-2-Aminoadipate:2-oxoglutarate aminotransferase | 2-Oxoglutarate + L-2-Aminoadipate ⇌ L-Glutamate + 2-Oxoadipate | cytosol | 2.6.1.39 | - | -
Acetyl-L,L-diaminopimelate aminotransferase | 2-Oxoglutarate + N-acetyl-LL-2,6-diaminopimelate ⇌ L-Glutamate + L-2-Acetamido-6-oxopimelate | cytosol | 2.6.1.- | - | -
Acetyl-CoA:L-2,3,4,5-tetrahydrodipicolinate N2-acetyltransferase | H2O + Acetyl-CoA + tetrahydrodipicolinate ⇌ CoA + L-2-Acetamido-6-oxopimelate | cytosol | 2.3.1.89 | - | -
N6-Acetyl-LL-2,6-diaminoheptanedioate amidohydrolase | H2O + N-acetyl-LL-2,6-diaminopimelate → Acetate + LL-2,6-Diaminopimelate | cytosol | 3.5.1.47 | - | -
N-Succinyl-LL-2,6-diaminoheptanedioate amidohydrolase | H2O + N-Succinyl-L-2,6-diaminopimelate ⇌ Succinate + LL-2,6-Diaminopimelate | cytosol | 3.5.1.18 | - | -
LL-2,6-Diaminoheptanedioate 2-epimerase | LL-2,6-Diaminopimelate ⇌ meso-2,6-Diaminopimelate | cytosol | 5.1.1.7 | - | -
UDP-N-acetylmuramoyl-L-alanyl-D-glutamate:meso-2,6- | ATP + meso-2,6-Diaminopimelate + UDP-N-acetylmuramoyl-L-alanyl-D-glutamate → ADP + Phosphate + H+ + UDP-N-acetylmuramoyl-L-alanyl-D-gamma-glutamyl-meso-2-6-diaminopimelate | cytosol | 6.3.2.13 | - | -
UDP-N-acetylmuramoyl-L-alanyl-D-glutamyl-meso-2,6- | ATP + Ala-Ala + UDP-N-acetylmuramoyl-L-alanyl-D-gamma-glutamyl-meso-2-6-diaminopimelate → ADP + Phosphate + H+ + UDP-N-acetylmuramoyl-L-alanyl-D-glutamyl-6-carboxy-L-lysyl-D-alanyl- D-alanine | cytosol | 6.3.2.10, 6.3.2.15 | - | -
2,3,4,5-Tetrahydrodipicolinate:NAD+ oxidoreductase | NAD + tetrahydrodipicolinate ⇌ NADH + H+ + Dihydrodipicolinate | cytosol | 1.3.1.26 | - | -
2,3,4,5-Tetrahydrodipicolinate:NADP+ oxidoreductase | NADP + tetrahydrodipicolinate ⇌ NADPH + H+ + Dihydrodipicolinate | cytosol | 1.3.1.26 | - | -